Alginate biosynthesis in Anaerocolumna cellulosilytica

Class: Glycan biosynthesis. Proteins placed by automatic annotation (unreviewed entries).

Other members. Genes: acsn021_09550 (A0A6S6QUL8)
